Organism: Elaeis guineensis
Source: MapMan bin assignment (PLAZA 5.0)

Genes assigned to this bin (4):
p5.00_sc00006_p0147, p5.00_sc00041_p0022, p5.00_sc00331_p0001, p5.00_sc00331_p0002

MapMan bin: Amino acid metabolism > biosynthesis > serine family > cysteine > O-acetylserine sulfydrylase (OASS)
Identifier: 4.1.4.2.2
Parent bin: Amino acid metabolism > biosynthesis > serine family > cysteine
